A KEGG organism pathway
Organism: Neisseria lisongii (Prokaryotes > Bacteria > Betaproteobacteria > Neisseria)
Projected from a reference pathway through KEGG orthologs, so not all of it need apply to this organism.

[Reaction sequence 1]
Step 1: L-Serine => O-Acetyl-L-serine. L-Serine + Acetyl-CoA <=> O-Acetyl-L-serine + CoA (R00586, EC 2.3.1.30). Catalysed by serine O-acetyltransferase: cysE (PJU73_00580).
Step 2: O-Acetyl-L-serine + Hydrogen sulfide => L-Cysteine. O-Acetyl-L-serine + Hydrogen sulfide <=> L-Cysteine + Acetate (R00897, EC 2.5.1.47). Catalysed by cysteine synthase: cysK (PJU73_05010).

[Reaction sequence 2 (genes listed for only part of it)]
Step 1: Sulfate <=> Adenylyl sulfate. ATP + Sulfate <=> Diphosphate + Adenylyl sulfate (R00529, EC 2.7.7.4). Catalysed by sulfate adenylyltransferase subunit 1: PJU73_04290; sulfate adenylyltransferase subunit 2: cysD (PJU73_03600).
Step 2: Adenylyl sulfate => 3'-Phosphoadenylyl sulfate. Reaction R00509. No gene is listed for this step.
Step 3: 3'-Phosphoadenylyl sulfate => Sulfite. Thioredoxin + 3'-Phosphoadenylyl sulfate <=> Thioredoxin disulfide + Sulfite + Adenosine 3',5'-bisphosphate (R02021, EC 1.8.4.8). Catalysed by phosphoadenosine phosphosulfate reductase: PJU73_03225.
Step 4: Sulfite <=> Hydrogen sulfide. Hydrogen sulfide + 3 NADP+ + 3 H2O <=> Sulfite + 3 NADPH + 3 H+ (R00858, EC 1.8.1.2). Catalysed by sulfite reductase (NADPH) flavoprotein alpha-component: PJU73_05035; sulfite reductase (NADPH) hemoprotein beta-component: cysI (PJU73_05005).

[Further reactions]
  O-Succinyl-L-homoserine + Hydrogen sulfide => Succinate + L-Homocysteine. O-Succinyl-L-homoserine + Hydrogen sulfide <=> L-Homocysteine + Succinate (R01288, EC 2.5.1.48, 2.5.1.-). Catalysed by cystathionine gamma-synthase: PJU73_02385; O-succinylhomoserine sulfhydrylase: metZ (PJU73_02815).
  L-Homoserine => O-Succinyl-L-homoserine. Succinyl-CoA + L-Homoserine <=> CoA + O-Succinyl-L-homoserine (R01777, EC 2.3.1.46). Catalysed by homoserine O-acetyltransferase/O-succinyltransferase: PJU73_04390.

[Other genes on the map]
  PJU73_03235: sulfate ABC transporter substrate-binding protein [K02048]
  cysT (PJU73_04920): sulfate ABC transporter permease subunit CysT [K02046]
  cysW (PJU73_04915): sulfate ABC transporter permease subunit CysW [K02047]
  PJU73_04910: sulfate/molybdate ABC transporter ATP-binding protein [K02045; EC 7.3.2.3]

Name of this pathway: Sulfur metabolism - Neisseria lisongii
KEGG pathway nls00920
Class: Metabolism > Energy metabolism

[Modules complete in this genome]
  Cysteine biosynthesis, serine => cysteine (M00021)
